Serine biosynthesis in Meiothermus ruber DSM 1279

Genome GCF_000024425.1 (Deinococcota); 3 of 4 orthologous groups present.

- SerA, Phosphoglycerate dehydrogenase (COG0111; EC 1.1.1.95): MRUB_RS00875 (WP_013012472.1, 521 aa), MRUB_RS02010 (WP_013012694.1, 303 aa), MRUB_RS12390 (WP_013014710.1, 308 aa)
- SerB, Phosphoserine phosphatase (COG0560; EC 3.1.3.3): MRUB_RS00640 (WP_013012424.1, 217 aa)
- GlyA, Glycine/serine hydroxymethyltransferase (COG0112; EC 2.1.2.1): MRUB_RS14630 (WP_013015155.1, 410 aa)
Not found in this genome: SerC (COG1932)
